Cysteine Metabolism in Spiroplasma eriocheiris DSM 21848
Subsystem of EMBL GEMs Spiroplasma eriocheiris DSM 21848, a genome-scale metabolic model of Spiroplasma eriocheiris DSM 21848. It holds 5 reactions and 4 genes.
The model file names no subsystems; reactions are grouped by the subsystem or pathway that their identifiers have in BiGG, VMH, KEGG or MetaCyc, so a group may be only a fragment of its pathway.

1. Alanyl aminopeptidase (cys-gly) (AMPTASECG), EC 3.4.13.18
   Cys-Gly + H2O -> L-Cysteine + Glycine  (cytosol)
   Genes: WP_047791033.1 or WP_053040850.1

2. Sulfate adenyltransferase (SADT2), EC 2.7.7.4
   ATP + GTP + H2O + Sulfate -> Adenosine 5'-phosphosulfate + GDP + Phosphate + Diphosphate  (cytosol)
   Genes: WP_047790972.1

3. Adenylyl-sulfate kinase (ADSK), EC 2.7.1.25
   Adenosine 5'-phosphosulfate + ATP -> ADP + H+ + 3'-Phosphoadenylyl sulfate  (cytosol)

4. Phosphoadenylyl-sulfate reductase (thioredoxin) (PAPSR), EC 1.8.4.8
   3'-Phosphoadenylyl sulfate + Reduced thioredoxin -> 2 H+ + Adenosine 3',5'-bisphosphate + Sulfite + Oxidized thioredoxin  (cytosol)
   Genes: WP_047791054.1

5. 3',5'-bisphosphate nucleotidase (BPNT), EC 3.1.3.7
   H2O + Adenosine 3',5'-bisphosphate -> AMP + Phosphate  (cytosol)